lipid metabolism
Eucalyptus grandis, MapMan bin assignment (MapMan 3, Phytozome 201)

Identifier: 11.1036
Parent bin: lipid metabolism

Genes assigned to this bin (1):
- 2(e)-hexenal
